Pathway: Arginine biosynthesis - Sphingorhabdus lacus
KEGG pathway slaa00220
Organism: Sphingorhabdus lacus (Prokaryotes > Bacteria > Alphaproteobacteria > Sphingorhabdus)
Projected from a reference pathway through KEGG orthologs, so not all of it need apply to this organism.
Only part of this genome's gene assignments is listed here.
Class: Metabolism > Amino acid metabolism

[Ornithine biosynthesis, glutamate => ornithine (module M00028, complete in this genome)]
1) L-Glutamate => N-Acetyl-L-glutamate. Acetyl-CoA + L-Glutamate <=> CoA + N-Acetyl-L-glutamate (R00259, EC 2.3.1.1). Catalysed by glutamate N-acetyltransferase / amino-acid N-acetyltransferase: argJ (EUU25_05110).
2) N-Acetyl-L-glutamate => N-Acetyl-L-glutamate 5-phosphate. ATP + N-Acetyl-L-glutamate <=> ADP + N-Acetyl-L-glutamate 5-phosphate (R02649, EC 2.7.2.8). Catalysed by acetylglutamate kinase: argB (EUU25_12810).
3) N-Acetyl-L-glutamate 5-phosphate => N-Acetyl-L-glutamate 5-semialdehyde. N-Acetyl-L-glutamate 5-semialdehyde + Orthophosphate + NADP+ <=> N-Acetyl-L-glutamate 5-phosphate + NADPH + H+ (R03443, EC 1.2.1.38). Catalysed by N-acetyl-gamma-glutamyl-phosphate reductase: argC (EUU25_07985).
4) N-Acetyl-L-glutamate 5-semialdehyde => N-Acetylornithine. N-Acetylornithine + 2-Oxoglutarate <=> N-Acetyl-L-glutamate 5-semialdehyde + L-Glutamate (R02283, EC 2.6.1.11). Catalysed by acetylornithine/N-succinyldiaminopimelate aminotransferase: EUU25_16080.
5) N-Acetylornithine <=> L-Ornithine. N-Acetylornithine + L-Glutamate <=> L-Ornithine + N-Acetyl-L-glutamate (R02282, EC 2.3.1.35). Catalysed by glutamate N-acetyltransferase / amino-acid N-acetyltransferase: argJ.

[Arginine biosynthesis, ornithine => arginine (module M00844, complete in this genome)]
1) Carbamoyl phosphate + L-Ornithine => L-Citrulline. Carbamoyl phosphate + L-Ornithine <=> Orthophosphate + L-Citrulline (R01398, EC 2.1.3.3). Catalysed by ornithine carbamoyltransferase: argF (EUU25_16085).
2) L-Citrulline + L-Aspartate => N-(L-Arginino)succinate. ATP + L-Citrulline + L-Aspartate <=> AMP + Diphosphate + N-(L-Arginino)succinate (R01954, EC 6.3.4.5). Catalysed by argininosuccinate synthase: EUU25_00375.
3) N-(L-Arginino)succinate => L-Arginine + Fumarate. N-(L-Arginino)succinate <=> Fumarate + L-Arginine (R01086, EC 4.3.2.1). Catalysed by argininosuccinate lyase: argH (EUU25_10780).

[Ornithine-ammonia cycle (module M00978, partly present)]
1) Ammonia => L-Glutamine. ATP + L-Glutamate + Ammonia <=> ADP + Orthophosphate + L-Glutamine (R00253, EC 6.3.1.2). Catalysed by glutamine synthetase: EUU25_03235, EUU25_03255, glnA (EUU25_15680).
2) L-Glutamine => Carbamoyl phosphate. 2 ATP + L-Glutamine + HCO3- + H2O <=> 2 ADP + Orthophosphate + L-Glutamate + Carbamoyl phosphate (R00575, EC 6.3.5.5). Catalysed by carbamoyl-phosphate synthase large subunit: carB (EUU25_04975), EUU25_13510; carbamoyl-phosphate synthase small subunit: carA (EUU25_04985).
3) Carbamoyl phosphate => L-Citrulline. Reaction R01398 (argF), as in step 1 of module M00844.
4) L-Citrulline => N-(L-Arginino)succinate. Reaction R01954 (EUU25_00375), as in step 2 of module M00844.
5) N-(L-Arginino)succinate => L-Arginine. Reaction R01086 (argH), as in step 3 of module M00844.
6) L-Arginine => CO2 + Ammonia. Reaction R13308.

[Further reactions]
* L-Glutamate <=> Ammonia. L-Glutamate + NAD+ + H2O <=> 2-Oxoglutarate + Ammonia + NADH + H+ (R00243, EC 1.4.1.2). Catalysed by glutamate dehydrogenase: EUU25_01750.
* L-Glutamine => Ammonia. L-Glutamine + H2O <=> L-Glutamate + Ammonia (R00256, EC 3.5.1.2, 6.3.5.5). Catalysed by carbamoyl-phosphate synthase large subunit: carB, EUU25_13510; carbamoyl-phosphate synthase small subunit: carA; phosphoribosylformylglycinamidine synthase subunit PurQ / glutaminase: purQ (EUU25_00025).
* 2-Oxoglutarate => L-Glutamate. L-Aspartate + 2-Oxoglutarate <=> Oxaloacetate + L-Glutamate (R00355, EC 2.6.1.1). Catalysed by aspartate aminotransferase: EUU25_12545.

[Modules complete in this genome]
* Ornithine biosynthesis, glutamate => ornithine (M00028)
* Arginine biosynthesis, ornithine => arginine (M00844)
